Chorismate biosynthesis in Lacrimispora celerecrescens

Class: Metabolic intermediate biosynthesis. Proteins placed by automatic annotation (unreviewed entries).

Sub-pathway: chorismate from D-erythrose 4-phosphate and phosphoenolpyruvate
Step 2 of 7: 3-dehydroquinate synthase (EC 4.2.3.4). Genes: aroB (IO98_21500, A0A084JDW1)
  7-phospho-2-dehydro-3-deoxy-D-arabino-heptonate = 3-dehydroquinate + phosphate [RHEA:21968]
Step 3 of 7: 3-dehydroquinate dehydratase (EC 4.2.1.10). Genes: aroQ (IO98_10715, A0A084JN62)
  3-dehydroquinate = 3-dehydroshikimate + H2O [RHEA:21096]
Step 4 of 7: shikimate dehydrogenase (NADP(+)) (EC 1.1.1.25); quinate/shikimate dehydrogenase [NAD(P)(+)] (EC 1.1.1.282); quinate/shikimate dehydrogenase (NAD(+)) (EC 1.1.1.24). Genes: aroE (IO98_06935, A0A084JNI0)
  shikimate + NADP(+) = 3-dehydroshikimate + NADPH + H(+) [RHEA:17737]
  L-quinate + NAD(+) = 3-dehydroquinate + NADH + H(+) [RHEA:22364]
  shikimate + NAD(+) = 3-dehydroshikimate + NADH + H(+) [RHEA:17741]
Step 5 of 7: shikimate kinase (EC 2.7.1.71). Genes: aroK (IO98_21890, A0A084JDE3)
  shikimate + ATP = 3-phosphoshikimate + ADP + H(+) [RHEA:13121]
Step 6 of 7: 3-phosphoshikimate 1-carboxyvinyltransferase (EC 2.5.1.19). Genes: aroA (IO98_15380, A0A084JK70)
  3-phosphoshikimate + phosphoenolpyruvate = 5-O-(1-carboxyvinyl)-3-phosphoshikimate + phosphate [RHEA:21256]
Step 7 of 7: chorismate synthase (EC 4.2.3.5). Genes: aroC (IO98_02125, A0A084JRB9)
  5-O-(1-carboxyvinyl)-3-phosphoshikimate = chorismate + phosphate [RHEA:21020]
